S-adenosyl-L-methionine biosynthesis in Methanocaldococcus bathoardescens

Class: Amino-acid biosynthesis. Proteins placed by automatic annotation (unreviewed entries).

Member: S-methyl-5'-thioadenosine deaminase (EC 3.5.4.31); adenosine deaminase (EC 3.5.4.4); 5'-deoxyadenosine deaminase (EC 3.5.4.41); S-adenosylhomocysteine deaminase (EC 3.5.4.28). Genes: dadD (JH146_0132, A0A076LEZ3)
  S-methyl-5'-thioadenosine + H2O + H(+) = S-methyl-5'-thioinosine + NH4(+) [RHEA:25025]
  adenosine + H2O + H(+) = inosine + NH4(+) [RHEA:24408]
  5'-deoxyadenosine + H2O + H(+) = 5'-deoxyinosine + NH4(+) [RHEA:42892]
  S-adenosyl-L-homocysteine + H2O + H(+) = S-inosyl-L-homocysteine + NH4(+) [RHEA:20716]
Member: S-inosyl-L-homocysteine hydrolase (EC 3.13.1.9). Genes: JH146_0148 (A0A076LHJ1)
  S-inosyl-L-homocysteine + H2O = L-homocysteine + inosine [RHEA:59828]
